Selenocysteinyl-tRNA(Sec) biosynthesis in Corynebacterium gerontici

Class: Aminoacyl-tRNA biosynthesis. Proteins placed by automatic annotation (unreviewed entries).

Sub-pathway: L-seryl-tRNA(Sec) from L-serine and tRNA(Sec)
Step 1 of 1: serine--tRNA ligase (EC 6.1.1.11). Genes: serS (CGERO_00870, A0A3G6IXL0)
  tRNA(Sec) + L-serine + ATP = L-seryl-tRNA(Sec) + AMP + diphosphate + H(+) [RHEA:42580]
  tRNA(Ser) + L-serine + ATP = L-seryl-tRNA(Ser) + AMP + diphosphate + H(+) [RHEA:12292]
